Organism: Rattus norvegicus (translated from human by orthology)

Regulation collected from pathway and interaction resources:
- Blk acts on [this gene product] [HPRD, PhosphoPoint; PMID 12406557]
- Foxp3 regulates transcription of [this gene product] [HTRIdb; PMID 20554955]
- Binding partners, no direction known: A0A0G2K8J9 [HINT, HuRI, IntAct; PMID 33961781, 34133714, 32296183]; A0A8I5ZTU1 [HINT, HuRI, IntAct; PMID 33961781, 34133714, 32296183]; A0A8I6A3U2 [HINT, HuRI, IntAct; PMID 35271311, 32296183]; A0A8I6A5Q5 [HINT, IntAct, SPIKE; PMID 17353931, 20176811, 33961781, 36867703, 17145710]; A6HGR5 [HINT, IntAct, Lit-BM-17; PMID 33961781, 22365833]; Aimp2 [HuRI, IntAct; PMID 25416956, 31515488, 32296183]; Cdc5l [HINT, IntAct, Lit-BM-17; PMID 20176811, 20467437, 28076346, 28502770, 29301961, 29360106, 30705154, 30728453, 33007253, 33961781, 35705093, 36867703, 37165190, 22365833, 30021884, 11101529, 21536736]; Esr1 [HPRD, Lit-BM-17; PMID 15694360]; Krt31 [HINT, HuRI, IntAct; PMID 33961781, 34133714, 32296183]; Krt33a [HINT, HuRI, IntAct; PMID 33961781, 34133714, 32296183]; Krt40 [HINT, IntAct; PMID 33961781, 25416956]; Prpf19 [HINT, IntAct, Lit-BM-17; PMID 20176811, 28076346, 28502770, 29301961, 29360106, 29361316, 30705154, 30728453, 33007253, 33961781, 35271311, 35705093, 36867703, 37165190, 22365833, 21536736]; Snrpc [HINT, HuRI, IntAct; PMID 35271311, 32296183]

Target: Bcas2
Identifier: B5DFM8